A KEGG organism pathway
Organism: Bacillus xiamenensis (Prokaryotes > Bacteria > Bacilli > Bacillus)
Projected from a reference pathway through KEGG orthologs, so not all of it need apply to this organism.

## Reaction sequence 1
Step 1: L-Arginine => Agmatine. L-Arginine <=> Agmatine + CO2 (R00566, EC 4.1.1.19). Catalysed by arginine decarboxylase: BK049_01265.
Step 2: Agmatine => Putrescine. Agmatine + H2O <=> Putrescine + Urea (R01157, EC 3.5.3.11). Catalysed by agmatinase: BK049_10000.
Step 3: New starting compound: S-Adenosyl-L-methionine => S-Adenosylmethioninamine. S-Adenosyl-L-methionine + H+ <=> S-Adenosylmethioninamine + CO2 (R00178, EC 4.1.1.50). Catalysed by S-adenosylmethionine decarboxylase: BK049_14290.
Step 4: S-Adenosylmethioninamine + Putrescine => Spermidine. S-Adenosylmethioninamine + Putrescine <=> 5'-Methylthioadenosine + Spermidine (R01920, EC 2.5.1.16). Catalysed by spermidine synthase: BK049_09995.

## Reaction sequence 2
Step 1: L-Ornithine <=> L-Glutamate 5-semialdehyde. L-Ornithine + 2-Oxoglutarate <=> L-Glutamate 5-semialdehyde + L-Glutamate (R00667, EC 2.6.1.13). Catalysed by ornithine--oxo-acid transaminase: BK049_11455.
Step 2: L-Glutamate 5-semialdehyde <=> (S)-1-Pyrroline-5-carboxylate. L-Glutamate 5-semialdehyde <=> (S)-1-Pyrroline-5-carboxylate + H2O (R03314). Non-enzymatic.
Step 3: (S)-1-Pyrroline-5-carboxylate <=> L-Proline. L-Proline + NAD+ <=> (S)-1-Pyrroline-5-carboxylate + NADH + H+ (R01248, EC 1.5.1.2). Catalysed by pyrroline-5-carboxylate reductase: BK049_16380, BK049_17765. Alternatively: L-Proline + NADP+ <=> (S)-1-Pyrroline-5-carboxylate + NADPH + H+ (R01251, EC 1.5.1.2). Catalysed by pyrroline-5-carboxylate reductase: BK049_16380, BK049_17765.
Step 4: L-Proline => (S)-1-Pyrroline-5-carboxylate. L-Proline + Quinone <=> (S)-1-Pyrroline-5-carboxylate + Hydroquinone (R01253, EC 1.5.5.2). Catalysed by proline dehydrogenase: BK049_06395.

## Reaction sequence 3
Step 1: L-Glutamate => L-Glutamyl 5-phosphate. ATP + L-Glutamate <=> ADP + L-Glutamyl 5-phosphate (R00239, EC 2.7.2.11). Catalysed by glutamate 5-kinase: BK049_01975, BK049_17770.
Step 2: L-Glutamyl 5-phosphate => L-Glutamate 5-semialdehyde. L-Glutamate 5-semialdehyde + Orthophosphate + NADP+ <=> L-Glutamyl 5-phosphate + NADPH + H+ (R03313, EC 1.2.1.41). Catalysed by glutamate-5-semialdehyde dehydrogenase: BK049_01970, BK049_17775.
Step 3: L-Glutamate 5-semialdehyde <=> (S)-1-Pyrroline-5-carboxylate. L-Glutamate 5-semialdehyde <=> (S)-1-Pyrroline-5-carboxylate + H2O (R03314). Non-enzymatic.
Step 4: (S)-1-Pyrroline-5-carboxylate <=> L-Proline. Reaction R01251 (BK049_16380, BK049_17765), as in step 3 of reaction sequence 2.

## Further reactions
- N4-Acetylaminobutanal => 4-Acetamidobutanoate. N4-Acetylaminobutanal + NAD+ + H2O <=> 4-Acetamidobutanoate + NADH + H+ (R05050, EC 1.2.1.3). Catalysed by aldehyde dehydrogenase (NAD+): BK049_09700, BK049_17635, BK049_17985.
- L-Glutamate 5-semialdehyde => L-Glutamate. L-Glutamate 5-semialdehyde + NADP+ + H2O <=> L-Glutamate + NADPH + H+ (R13148, EC 1.2.1.88). Catalysed by 1-pyrroline-5-carboxylate dehydrogenase: BK049_06390.
- L-Arginine => L-Ornithine. L-Arginine + H2O <=> L-Ornithine + Urea (R00551, EC 3.5.3.1). Catalysed by arginase: BK049_07150.
- N(omega)-Hydroxyarginine => Nitric oxide. 2 N(omega)-Hydroxyarginine + Reduced flavodoxin + 2 Oxygen <=> 2 L-Citrulline + 2 Nitric oxide + Oxidized flavodoxin + 2 H2O (R11713, EC 1.14.14.47). Catalysed by nitric-oxide synthase, bacterial: BK049_04380.
- 4-Guanidinobutanamide => 4-Guanidinobutanoate. 4-Guanidinobutanamide + H2O <=> 4-Guanidinobutanoate + Ammonia (R03180, EC 3.5.1.4). Catalysed by amidase: BK049_06790.
- L-Arginine => N(omega)-Hydroxyarginine. 2 L-Arginine + 2 Reduced flavodoxin + 2 Oxygen <=> 2 N(omega)-Hydroxyarginine + 2 Oxidized flavodoxin + 2 H2O (R11712, EC 1.14.14.47). Catalysed by nitric-oxide synthase, bacterial: BK049_04380.
- 4-Aminobutyraldehyde => 4-Aminobutanoate. 4-Aminobutyraldehyde + NADP+ + H2O <=> 4-Aminobutanoate + NADPH + H+ (R01986, EC 1.2.1.3). Catalysed by aldehyde dehydrogenase (NAD+): BK049_09700, BK049_17635, BK049_17985.
- 4-Aminobutyraldehyde => 4-Aminobutanoate. 4-Aminobutyraldehyde + NAD+ + H2O <=> 4-Aminobutanoate + NADH + H+ (R02549, EC 1.2.1.3). Catalysed by aldehyde dehydrogenase (NAD+): BK049_09700, BK049_17635, BK049_17985.
- Putrescine => N-Acetylputrescine. Acetyl-CoA + Putrescine <=> CoA + N-Acetylputrescine (R01154, EC 2.3.1.57). Catalysed by diamine N-acetyltransferase: BK049_05460.
- N-Methylhydantoin <=> N-Carbamoylsarcosine. ATP + N-Methylhydantoin + 2 H2O <=> ADP + Orthophosphate + N-Carbamoylsarcosine (R03187, EC 3.5.2.14). Catalysed by N-methylhydantoinase A: BK049_06330; N-methylhydantoinase B: BK049_06325.
- L-Glutamate 5-semialdehyde => L-Glutamate. L-Glutamate 5-semialdehyde + NAD+ + H2O <=> L-Glutamate + NADH + H+ (R00245, EC 1.2.1.88). Catalysed by 1-pyrroline-5-carboxylate dehydrogenase: BK049_06390.
- (S)-1-Pyrroline-5-carboxylate => L-Glutamate. (S)-1-Pyrroline-5-carboxylate + NAD+ + 2 H2O <=> L-Glutamate + NADH + H+ (R00707, EC 1.2.1.88). Catalysed by 1-pyrroline-5-carboxylate dehydrogenase: BK049_06390.
- L-1-Pyrroline-3-hydroxy-5-carboxylate => Hydroxyproline. Hydroxyproline + NAD+ <=> L-1-Pyrroline-3-hydroxy-5-carboxylate + NADH + H+ (R03291, EC 1.5.1.2). Catalysed by pyrroline-5-carboxylate reductase: BK049_16380, BK049_17765.
- L-1-Pyrroline-3-hydroxy-5-carboxylate => Hydroxyproline. Hydroxyproline + NADP+ <=> L-1-Pyrroline-3-hydroxy-5-carboxylate + NADPH + H+ (R03293, EC 1.5.1.2). Catalysed by pyrroline-5-carboxylate reductase: BK049_16380, BK049_17765.
- L-4-Hydroxyglutamate semialdehyde => L-erythro-4-Hydroxyglutamate. L-erythro-4-Hydroxyglutamate + NADH + H+ <=> L-4-Hydroxyglutamate semialdehyde + NAD+ + H2O (R05051, EC 1.2.1.88). Catalysed by 1-pyrroline-5-carboxylate dehydrogenase: BK049_06390.
- L-erythro-4-Hydroxyglutamate => (4R)-4-Hydroxy-2-oxoglutarate. D-Aspartate + (4R)-4-Hydroxy-2-oxoglutarate <=> Oxaloacetate + L-erythro-4-Hydroxyglutamate (R05053, EC 2.6.1.21). Catalysed by D-alanine transaminase: BK049_03365.
- L-1-Pyrroline-3-hydroxy-5-carboxylate => L-erythro-4-Hydroxyglutamate. L-1-Pyrroline-3-hydroxy-5-carboxylate + NAD+ + 2 H2O <=> L-erythro-4-Hydroxyglutamate + NADH + H+ (R04444, EC 1.2.1.88). Catalysed by 1-pyrroline-5-carboxylate dehydrogenase: BK049_06390.
- L-1-Pyrroline-3-hydroxy-5-carboxylate => L-erythro-4-Hydroxyglutamate. L-1-Pyrroline-3-hydroxy-5-carboxylate + NADP+ + 2 H2O <=> L-erythro-4-Hydroxyglutamate + NADPH + H+ (R04445, EC 1.2.1.88). Catalysed by 1-pyrroline-5-carboxylate dehydrogenase: BK049_06390.

## Compounds on the reference map, across all species
Peptide; S-Adenosyl-L-methionine; Pyruvate; L-Glutamate; Glyoxylate; L-Arginine; L-Ornithine; Urea; Putrescine; L-Proline; Agmatine; Sarcosine; p-Coumaroyl-CoA; Creatine; Spermidine; 4-Aminobutanoate; Feruloyl-CoA; 5-Aminopentanoate; N-Carbamoylputrescine; L-Aspartate 4-semialdehyde; Nitric oxide; 4-Aminobutyraldehyde; Guanidinoacetate; Spermine; D-Proline; Creatinine; Homocarnosine; 1,3-Diaminopropane; 4-Guanidinobutanoate; N-Carbamoylsarcosine; 5-Amino-2-oxopentanoic acid; S-Adenosylmethioninamine; Hydroxyproline; L-Glutamate 5-semialdehyde; N-Acetyl-L-glutamate 5-semialdehyde; Nopaline; Phosphocreatine; N-Methylhydantoin; 4-Guanidinobutanal; N-Acetylputrescine; 4-Acetamidobutanoate; 4-Guanidinobutanamide; Phosphoguanidinoacetate; L-Glutamyl 5-phosphate; N2-Succinyl-L-arginine; Norspermidine; N2-Succinyl-L-ornithine; 1-Pyrroline-2-carboxylate; 5-Guanidino-2-oxopentanoate; (S)-1-Pyrroline-5-carboxylate; Octopine; L-1-Pyrroline-3-hydroxy-5-carboxylate; trans-3-Hydroxy-L-proline; N-Succinyl-L-glutamate; N-Succinyl-L-glutamate 5-semialdehyde; N(omega)-Hydroxyarginine; N4-Acetylaminobutanal; L-4-Hydroxyglutamate semialdehyde; L-Arginine phosphate; (4R)-4-Hydroxy-2-oxoglutarate; L-erythro-4-Hydroxyglutamate; Feruloylputrescine; gamma-L-Glutamylputrescine; gamma-Glutamyl-gamma-aminobutyraldehyde; 4-(L-gamma-Glutamylamino)butanoate; Carboxyspermidine; Carboxynorspermidine; p-Coumaroylputrescine; cis-3-Hydroxy-L-proline

Name of this pathway: Arginine and proline metabolism - Bacillus xiamenensis
KEGG pathway bxi00330
Class: Metabolism > Amino acid metabolism

## Modules complete in this genome
- Polyamine biosynthesis, arginine => agmatine => putrescine => spermidine (M00133)
- Proline biosynthesis, glutamate => proline (M00015)
- Proline degradation, proline => glutamate (M00970)
- Proline metabolism (M00972)

## Related pathways
- Citrate cycle (TCA cycle); Arginine biosynthesis; Alanine, aspartate and glutamate metabolism; Glycine, serine and threonine metabolism; Cysteine and methionine metabolism; Lysine degradation; beta-Alanine metabolism; D-Amino acid metabolism; Glutathione metabolism; Glyoxylate and dicarboxylate metabolism; Butanoate metabolism; Pantothenate and CoA biosynthesis
